Terpenoid backbone biosynthesis - Pseudodesulfovibrio sediminis
KEGG pathway psef00900
Organism: Pseudodesulfovibrio sediminis (Prokaryotes > Bacteria > Thermodesulfobacteriota > Pseudodesulfovibrio)
Derived from the reference map by orthology, which does not show that the pathway is active here.
Class: Metabolism > Metabolism of terpenoids and polyketides

C5 isoprenoid biosynthesis, non-mevalonate pathway (module M00096, partly present):
(1) D-Glyceraldehyde 3-phosphate + Pyruvate <=> 1-Deoxy-D-xylulose 5-phosphate. Pyruvate + D-Glyceraldehyde 3-phosphate <=> 1-Deoxy-D-xylulose 5-phosphate + CO2 (R05636, EC 2.2.1.7). Catalysed by 1-deoxy-D-xylulose-5-phosphate synthase: dxs (PSDVSF_16350).
(2) 1-Deoxy-D-xylulose 5-phosphate => 2-C-Methyl-D-erythritol 4-phosphate. 2-C-Methyl-D-erythritol 4-phosphate + NADP+ <=> 1-Deoxy-D-xylulose 5-phosphate + NADPH + H+ (R05688, EC 1.1.1.267). Catalysed by 1-deoxy-D-xylulose-5-phosphate reductoisomerase: dxr (PSDVSF_00050).
(3) 2-C-Methyl-D-erythritol 4-phosphate => 4-(Cytidine 5'-diphospho)-2-C-methyl-D-erythritol. 2-C-Methyl-D-erythritol 4-phosphate + CTP <=> 4-(Cytidine 5'-diphospho)-2-C-methyl-D-erythritol + Diphosphate (R05633, EC 2.7.7.60). Catalysed by 2-C-methyl-D-erythritol 4-phosphate cytidylyltransferase / 2-C-methyl-D-erythritol 2,4-cyclodiphosphate synthase: ispDF (PSDVSF_26180).
(4) 4-(Cytidine 5'-diphospho)-2-C-methyl-D-erythritol => 2-Phospho-4-(cytidine 5'-diphospho)-2-C-methyl-D-erythritol. Reaction R05634. No gene is listed for this step.
(5) 2-Phospho-4-(cytidine 5'-diphospho)-2-C-methyl-D-erythritol => 2-C-Methyl-D-erythritol 2,4-cyclodiphosphate. 2-Phospho-4-(cytidine 5'-diphospho)-2-C-methyl-D-erythritol <=> 2-C-Methyl-D-erythritol 2,4-cyclodiphosphate + CMP (R05637, EC 4.6.1.12). Catalysed by 2-C-methyl-D-erythritol 4-phosphate cytidylyltransferase / 2-C-methyl-D-erythritol 2,4-cyclodiphosphate synthase: ispDF.
(6) 2-C-Methyl-D-erythritol 2,4-cyclodiphosphate => 1-Hydroxy-2-methyl-2-butenyl 4-diphosphate. 2-C-Methyl-D-erythritol 2,4-cyclodiphosphate + 2 Reduced ferredoxin <=> 1-Hydroxy-2-methyl-2-butenyl 4-diphosphate + H2O + 2 Oxidized ferredoxin (R08689, EC 1.17.7.1). Catalysed by (E)-4-hydroxy-3-methylbut-2-enyl-diphosphate synthase: ispG (PSDVSF_16450). Alternatively: 1-Hydroxy-2-methyl-2-butenyl 4-diphosphate + H2O + Oxidized flavodoxin <=> 2-C-Methyl-D-erythritol 2,4-cyclodiphosphate + Reduced flavodoxin (R10859, EC 1.17.7.3). Catalysed by (E)-4-hydroxy-3-methylbut-2-enyl-diphosphate synthase: ispG.
(7) 1-Hydroxy-2-methyl-2-butenyl 4-diphosphate => Isopentenyl diphosphate. 1-Hydroxy-2-methyl-2-butenyl 4-diphosphate + 2 Reduced ferredoxin + 2 H+ <=> Isopentenyl diphosphate + 2 Oxidized ferredoxin + H2O (R05884, EC 1.17.7.4). Catalysed by 4-hydroxy-3-methylbut-2-en-1-yl diphosphate reductase: ispH (PSDVSF_29430).
(8) Isopentenyl diphosphate <=> Dimethylallyl diphosphate. Reaction R01123. No gene is listed for this step.

C10-C20 isoprenoid biosynthesis, bacteria (module M00364, partly present):
(1) Dimethylallyl diphosphate + Isopentenyl diphosphate => Geranyl diphosphate. Dimethylallyl diphosphate + Isopentenyl diphosphate <=> Diphosphate + Geranyl diphosphate (R01658, EC 2.5.1.1). Catalysed by geranylgeranyl diphosphate synthase, type II: PSDVSF_16360.
(2) Geranyl diphosphate + Isopentenyl diphosphate => trans,trans-Farnesyl diphosphate. Geranyl diphosphate + Isopentenyl diphosphate <=> Diphosphate + trans,trans-Farnesyl diphosphate (R02003, EC 2.5.1.10). Catalysed by geranylgeranyl diphosphate synthase, type II: PSDVSF_16360.
(3) trans,trans-Farnesyl diphosphate + Isopentenyl diphosphate => Geranylgeranyl diphosphate. trans,trans-Farnesyl diphosphate + Isopentenyl diphosphate <=> Diphosphate + Geranylgeranyl diphosphate (R02061, EC 2.5.1.29). Catalysed by geranylgeranyl diphosphate synthase, type II: PSDVSF_16360.

Further reactions:
trans-Anhydromevalonate 5-phosphate => Isopentenyl phosphate. trans-Anhydromevalonate 5-phosphate <=> Isopentenyl phosphate + CO2 (R12895, EC 4.1.1.126). Catalysed by flavin prenyltransferase: ubiX (PSDVSF_09390).
1-Hydroxy-2-methyl-2-butenyl 4-diphosphate => Dimethylallyl diphosphate. Dimethylallyl diphosphate + 2 Oxidized ferredoxin + H2O <=> 1-Hydroxy-2-methyl-2-butenyl 4-diphosphate + 2 Reduced ferredoxin + 2 H+ (R08210, EC 1.17.7.4). Catalysed by 4-hydroxy-3-methylbut-2-en-1-yl diphosphate reductase: ispH.
trans,trans-Farnesyl diphosphate => di-trans,poly-cis-Undecaprenyl diphosphate. trans,trans-Farnesyl diphosphate + 8 Isopentenyl diphosphate <=> di-trans,poly-cis-Undecaprenyl diphosphate + 8 Diphosphate (R06447, EC 2.5.1.31). Catalysed by undecaprenyl diphosphate synthase: uppS (PSDVSF_00070).
trans,trans-Farnesyl diphosphate => all-trans-Octaprenyl diphosphate. trans,trans-Farnesyl diphosphate + 5 Isopentenyl diphosphate <=> all-trans-Octaprenyl diphosphate + 5 Diphosphate (R09248, EC 2.5.1.90). Catalysed by octaprenyl-diphosphate synthase: ispB (PSDVSF_17490).
S-Farnesyl protein => Protein C-terminal S-farnesyl-L-cysteine. S-Farnesyl protein + H2O <=> Protein C-terminal S-farnesyl-L-cysteine + Peptide (R09845, EC 3.4.24.84). Catalysed by STE24 endopeptidase: PSDVSF_32950.
